flavin biosynthesis I (bacteria and plants)

Organism: Thellungiella parvula
Source: TparvulaCyc enzyme list, placed on PMN pathways by enzyme name (computationally predicted pathway/genome database)

Identifier: RIBOSYN2-PWY
Synonyms: riboflavin, FMN and FAD biosynthesis; vitamin B2 biosynthesis
Pathway class: Flavin Biosynthesis
Evidence in the reference record: experimental

Summary (from the reference record of this pathway):
General background: Riboflavin (vitamin B2) is produced exclusively in microorganisms and plants and has to be taken up by humans through their diet. In addition, a large amount of riboflavin is manufactured biotechnically to satisfy the need for this vitamin in human and animal nutrition and as a food colorant [PMID 16010344]. Riboflavin is the precursor for the flavocoenzymes FMN and FAD which constitute essential cofactors in crucial life processes in all organisms such as electron transport, photosynthesis, fatty acid oxidation and vitamin metabolism [PMID 16183635]. About the pathway: The biosynthesis of riboflavin is fed by two branches and is built from one molecule of GTP and two molecules of ribulose 5-phosphate. The first committed step in the pathway is catalyzed by GTP cyclohydrolase II which is a bifunctional enzyme also expressing 3,4-dihydroxy-2-butanone 4-phosphate synthase activity. Therefore the enzyme catalyzes the first steps in both branches, i.e. the formation of the pyrimidine and of the carbohydrate from GTP and ribulose-5-phosphate, respectively [PMID 7642114] [PMID 10783978]. The deamination of the reaction product 2,5-diamino-6-ribosylamino-4(3H)-pyrimidinone 5'-phosphate to form 5-amino-6-ribosylamino-2,4(1H,3H)-pyrimidinedione 5'-phosphate is carried out by diaminohydroxyphosphoribosylaminopyrimidine deaminase which activity has been demonstrated in Arabidopsis thaliana [PMID 15208317]. The further metabolization to 5-amino-6-ribitylamino-2,4(1H,3H)-pyrimidinedione occurs by the consecutive action of a reductase and a phosphatase which both have not yet been identified in Arabidopsis. The condensation of that pyrimidine derivative with 3,4-dihydroxy-2-butanone-4-phosphate (from the ribulose 5-phosphate branch) to afford 6,7-dimethyl-8-ribityllumazine is carried out by 6,7-dimethyl-8-ribityllumazine (DMRL) synthase [PMID 10419541], an enzyme with a complex structure of 60 identical 16.5-kDa subunits [PMID 10595538]. The following dismutation of 6,7-dimethyl-8-ribityllumazine to form riboflavin is catalyzed by riboflavin synthase. The dismutation side-product 5-amino-6-ribitylamino-2,4(1H,3H)-pyrimidinedione is than recycled and fed back to the riboflavin biosynthetic route [PMID 15927885]. Beyond the scope of riboflavin biosynthesis the formation of the flavocoenzymes FMN and FAD is catalyzed by two phosphotransferases, i.e. riboflavin kinase and FMN adenylyltransferase, respectively. The former enzyme has been identified and characterized in Arabidopsis actually demonstrating the bifunctional nature of the enzyme as riboflavin synthase/FMN hydrolase [PMID 16183635].

Reaction steps:
1. 4 H2O + GTP => 3 H+ + 2 phosphate + 2,5-diamino-6-(5-phospho-D-ribosylamino)pyrimidin-4(3H)-one + formate (EC 3.5.4.25; GTP-CYCLOHYDRO-II-RXN)
   enzyme: GTP cyclohydrolase II, encoded by TP6G21420, TP2G27360
2. H+ + H2O + 2,5-diamino-6-(5-phospho-D-ribosylamino)pyrimidin-4(3H)-one => 5-amino-6-(5-phospho-D-ribosylamino)uracil + ammonium (EC 3.5.4.26; RIBOFLAVINSYNDEAM-RXN)
   enzyme: diaminohydroxyphosphoribosylaminopyrimidine deaminase, encoded by TP7G19030
3. 5-amino-6-(5-phospho-D-ribosylamino)uracil + NADPH + H+ => 5-amino-6-(5-phospho-D-ribitylamino)uracil + NADP+ (EC 1.1.1.193; RIBOFLAVINSYNREDUC-RXN)
   enzyme: 5-amino-6-(5-phosphoribosylamino)uracil reductase, encoded by TP5G14500
4. 5-amino-6-(5-phospho-D-ribitylamino)uracil + H2O => 5-amino-6-(D-ribitylamino)uracil + phosphate (EC 3.1.3.104; RIBOPHOSPHAT-RXN)
   enzyme: 5-amino-6-(5-phospho-D-ribitylamino)uracil phosphatase, encoded by TP6G05910, TP3G09300
5. D-ribulose 5-phosphate => H+ + formate + 1-deoxy-L-glycero-tetrulose 4-phosphate (EC 4.1.99.12; DIOHBUTANONEPSYN-RXN)
   enzyme: 3,4-dihydroxy-2-butanone-4-phosphate synthase, encoded by TP4G01460, TP2G27360
6. 5-amino-6-(D-ribitylamino)uracil + 1-deoxy-L-glycero-tetrulose 4-phosphate => H+ + 6,7-dimethyl-8-(1-D-ribityl)lumazine + phosphate + 2 H2O (EC 2.5.1.78; LUMAZINESYN-RXN)
   enzyme: 6,7-dimethyl-8-ribityllumazine synthase, encoded by TP4G26130
   follows step 4
7. H+ + 2 6,7-dimethyl-8-(1-D-ribityl)lumazine => 5-amino-6-(D-ribitylamino)uracil + riboflavin (EC 2.5.1.9; RIBOFLAVIN-SYN-RXN)
   enzyme: riboflavin synthase, encoded by TP3G33940
8. ATP + riboflavin => FMN + ADP + H+ (EC 2.7.1.26; RIBOFLAVINKIN-RXN)
   enzyme: riboflavin kinase, encoded by TP7G19590
9. FMN + ATP + H+ <=> FAD + diphosphate (EC 2.7.7.2; FADSYN-RXN)
   enzyme: FMN adenylyltransferase, encoded by TP6G34600, TP6G39310

Genes (12): TP6G21420, TP2G27360, TP7G19030, TP5G14500, TP6G05910, TP3G09300, TP4G01460, TP4G26130, TP3G33940, TP7G19590, TP6G34600, TP6G39310
